# Alicyclobacillus sp. TC

Carbohydrate-active enzymes of this genome, by CAZy family (locus or protein name [GenBank protein]).
Taxonomy ID: 2606450
Lineage: cellular organisms; Bacteria; Bacillati; Bacillota; Bacilli; Caryophanales; Alicyclobacillaceae; Alicyclobacillus; unclassified Alicyclobacillus
Glycoside Hydrolases (GH) in 30 proteins; GlycosylTransferases (GT) in 43 proteins; Carbohydrate Esterases (CE) in 8 proteins; Carbohydrate-Binding Modules (CBM) in 10 proteins

GH1 (1): FY534_03055 [QRF22768.1]
GH2 (2): FY534_03050 [QRF24598.1]; FY534_00370 [QRF22305.1]
GH3 (1): FY534_01060 [QRF22425.1]
GH8 (1): FY534_01075 [QRF22427.1]
GH13 (2): FY534_11280 [QRF24146.1]; FY534_01905 [QRF22572.1]
GH15 (1): FY534_09845 (fragment) [QRF23912.1]
GH18 (2): FY534_11330 (fragment) [QRF24152.1]; FY534_05975 [QRF23269.1]
GH23 (4): FY534_13965 [QRF24879.1]; FY534_04980 [QRF24632.1]; FY534_07570 [QRF23544.1]; FY534_11805 [QRF24233.1]
GH31 (1): FY534_01910 [QRF22573.1]
GH36 (1): FY534_11755 [QRF24226.1]
GH51 (1): FY534_05170 [QRF24640.1]
GH73 (2): FY534_12670 [QRF24383.1]; FY534_01990 [QRF22589.1]
GH176 (1): FY534_02600 [QRF22693.1]
GH189+GH94 (1): FY534_12060 (fragment) [QRF24276.1]
GHnc (2): FY534_13230 [QRF24481.1]; FY534_11790 [QRF24232.1]
GT2 (18): FY534_07825 [QRF23586.1]; FY534_12620 [QRF24375.1]; FY534_07055 [QRF23448.1]; FY534_12595 [QRF24371.1]; FY534_00825 [QRF22383.1]; FY534_10050 [QRF23944.1]; FY534_12200 [QRF24783.1]; FY534_04240 [QRF22975.1]; FY534_02255 [QRF22638.1]; FY534_12600 [QRF24372.1]; FY534_03835 [QRF22903.1]; FY534_04235 [QRF22974.1]; FY534_02280 [QRF22643.1]; FY534_04255 [QRF22978.1]; FY534_07140 [QRF24681.1]; FY534_13235 [QRF24482.1]; FY534_10575 [QRF24031.1]; FY534_02275 [QRF22642.1]
GT2+GT2 (1): FY534_09385 [QRF23848.1]
GT4 (7): FY534_09400 [QRF23851.1]; FY534_02265 [QRF22640.1]; FY534_02270 [QRF22641.1]; FY534_06655 (BshA) [QRF23380.1]; FY534_08915 [QRF23767.1]; FY534_11145 [QRF24127.1]; FY534_13205 [QRF24476.1]
GT26 (1): FY534_02135 [QRF22615.1]
GT28 (5): FY534_09200 (MurG) [QRF24716.1]; FY534_13035 [QRF24450.1]; FY534_05340 [QRF23158.1]; FY534_09985 [QRF23934.1]; FY534_05355 [QRF23161.1]
GT51 (4): FY534_04415 [QRF23006.1]; FY534_12465 [QRF24347.1]; FY534_06400 [QRF23336.1]; FY534_13345 [QRF24809.1]
GT84+GH189 (1): FY534_12065 (fragment) [QRF24277.1]
GT119 (3): FY534_10115 [QRF23953.1]; FY534_09205 (SpovE) [QRF23815.1]; FY534_10100 [QRF23951.1]
GT121 (2): FY534_08745 [QRF23741.1]; FY534_00830 [QRF22384.1]
GTnc (1): FY534_11975 [QRF24264.1]
CE4 (6): FY534_11325 [QRF24151.1]; FY534_05345 [QRF23159.1]; FY534_01695 (PdaB) [QRF24570.1]; FY534_08385 [QRF23679.1]; FY534_05250 [QRF23143.1]; FY534_01035 [QRF22420.1]
CE9 (1): FY534_04125 (NagA) [QRF22953.1]
CE14 (1): FY534_00820 [QRF22382.1]
CBM34+CBM34+GH13 (1): FY534_13270 [QRF24488.1]
CBM34+GH13+CBM25 (1): FY534_02080 [QRF22604.1]
CBM50 (2): FY534_03930 [QRF22921.1]; FY534_05955 [QRF23265.1]
CBM50+CBM50 (2): FY534_04435 [QRF23009.1]; FY534_11075 [QRF24756.1]
CBM50+CBM50+GH18 (2): FY534_03470 [QRF22841.1]; FY534_11390 (fragment) [QRF24163.1]
CBM50+GH23 (1): FY534_06410 [QRF23338.1]